Organism: Botryotinia convoluta. Proteins placed by automatic annotation (unreviewed entries).

Member: UDP-N-acetylglucosamine--dolichyl-phosphate N-acetylglucosaminephosphotransferase (EC 2.7.8.15). Genes: BCON_0063g00460 (A0A4Z1I7X8)
  a di-trans,poly-cis-dolichyl phosphate + UDP-N-acetyl-alpha-D-glucosamine = an N-acetyl-alpha-D-glucosaminyl-diphospho-di-trans,poly-cis-dolichol + UMP [RHEA:13289]
Member: dolichyldiphosphatase (EC 3.6.1.43). Genes: BCON_0014g00730 (A0A4Z1J2C9)
  a di-trans,poly-cis-dolichyl diphosphate + H2O = a di-trans,poly-cis-dolichyl phosphate + phosphate + H(+) [RHEA:14385]
Member: dolichyl-phosphate-mannose--protein mannosyltransferase (EC 2.4.1.109). Genes: BCON_0071g00160 (A0A4Z1IBQ1), BCON_0007g00200 (A0A4Z1IYA6)
  a di-trans,poly-cis-dolichyl beta-D-mannosyl phosphate + L-seryl-[protein] = 3-O-(alpha-D-mannosyl)-L-seryl-[protein] + a di-trans,poly-cis-dolichyl phosphate + H(+) [RHEA:17377]
  a di-trans,poly-cis-dolichyl beta-D-mannosyl phosphate + L-threonyl-[protein] = 3-O-(alpha-D-mannosyl)-L-threonyl-[protein] + a di-trans,poly-cis-dolichyl phosphate + H(+) [RHEA:53396]
Member: dolichyl-phosphate beta-D-mannosyltransferase (EC 2.4.1.83). Genes: BCON_0228g00110 (A0A4Z1HIG1)
  a di-trans,poly-cis-dolichyl phosphate + GDP-alpha-D-mannose = a di-trans,poly-cis-dolichyl beta-D-mannosyl phosphate + GDP [RHEA:21184]
Member: dolichyl-diphosphooligosaccharide--protein glycotransferase (EC 2.4.99.18). Genes: BCON_0006g00510 (A0A4Z1IT39)
  a di-trans,poly-cis-dolichyl diphosphooligosaccharide + L-asparaginyl-[protein] = N(4)-(oligosaccharide-(1->4)-N-acetyl-beta-D-glucosaminyl-(1->4)-N-acetyl-beta-D-glucosaminyl)-L-asparaginyl-[protein] + a di-trans,poly-cis-dolichyl diphosphate + H(+) [RHEA:22980]
Member: GDP-Man:Man2GlcNAc2-PP-dolichol alpha-1,6-mannosyltransferase (EC 2.4.1.257); GDP-Man:Man1GlcNAc2-PP-dolichol alpha-1,3-mannosyltransferase (EC 2.4.1.132). Genes: BCON_0022g00420 (A0A4Z1IRI6)
  an alpha-D-Man-(1->3)-beta-D-Man-(1->4)-beta-D-GlcNAc-(1->4)-alpha-D-GlcNAc-diphospho-di-trans,poly-cis-dolichol + GDP-alpha-D-mannose = an alpha-D-Man-(1->3)-[alpha-D-Man-(1->6)]-beta-D-Man-(1->4)-beta-D-GlcNAc-(1->4)-alpha-D-GlcNAc-diphospho-di-trans,poly-cis-dolichol + GDP + H(+) [RHEA:29519]
  a beta-D-Man-(1->4)-beta-D-GlcNAc-(1->4)-alpha-D-GlcNAc-diphospho-di-trans,poly-cis-dolichol + GDP-alpha-D-mannose = an alpha-D-Man-(1->3)-beta-D-Man-(1->4)-beta-D-GlcNAc-(1->4)-alpha-D-GlcNAc-diphospho-di-trans,poly-cis-dolichol + GDP + H(+) [RHEA:29515]
Member: GDP-Man:Man3GlcNAc2-PP-dolichol alpha-1,2-mannosyltransferase (EC 2.4.1.131). Genes: BCON_0010g00640 (A0A4Z1IR39)
  an alpha-D-Man-(1->3)-[alpha-D-Man-(1->6)]-beta-D-Man-(1->4)-beta-D-GlcNAc-(1->4)-alpha-D-GlcNAc-diphospho-di-trans,poly-cis-dolichol + 2 GDP-alpha-D-mannose = an alpha-D-Man-(1->2)-alpha-D-Man-(1->2)-alpha-D-Man-(1->3)-[alpha-D-Man-(1->6)]-beta-D-Man-(1->4)-beta-D-GlcNAc-(1->4)-alpha-D-GlcNAc-diphospho-di-trans,poly-cis-dolichol + 2 GDP + 2 H(+) [RHEA:29523]
Member: dolichyl-P-Man:Man5GlcNAc2-PP-dolichol alpha-1,3-mannosyltransferase (EC 2.4.1.258). Genes: BCON_0120g00120 (A0A4Z1HX37)
  an alpha-D-Man-(1->2)-alpha-D-Man-(1->2)-alpha-D-Man-(1->3)-[alpha-D-Man-(1->6)]-beta-D-Man-(1->4)-beta-D-GlcNAc-(1->4)-alpha-D-GlcNAc-diphospho-di-trans,poly-cis-dolichol + a di-trans,poly-cis-dolichyl beta-D-mannosyl phosphate = an alpha-D-Man-(1->2)-alpha-D-Man-(1->2)-alpha-D-Man-(1->3)-[alpha-D-Man-(1->3)-alpha-D-Man-(1->6)]-beta-D-Man-(1->4)-beta-D-GlcNAc-(1->4)-alpha-D-GlcNAc-diphospho-di-trans,poly-cis-dolichol + a di-trans,poly-cis-dolichyl phosphate + H(+) [RHEA:29527]
Member: dolichyl-P-Man:Man7GlcNAc2-PP-dolichol alpha-1,6-mannosyltransferase (EC 2.4.1.260). Genes: BCON_0089g00330 (A0A4Z1IG25)
  an alpha-D-Man-(1->2)-alpha-D-Man-(1->2)-alpha-D-Man-(1->3)-[alpha-D-Man-(1->2)-alpha-D-Man-(1->3)-alpha-D-Man-(1->6)]-beta-D-Man-(1->4)-beta-D-GlcNAc-(1->4)-alpha-D-GlcNAc-diphospho-di-trans,poly-cis-dolichol + a di-trans,poly-cis-dolichyl beta-D-mannosyl phosphate = an alpha-D-Man-(1->2)-alpha-D-Man-(1->2)-alpha-D-Man-(1->3)-[alpha-D-Man-(1->2)-alpha-D-Man-(1->3)-[alpha-D-Man-(1->6)]-alpha-D-Man-(1->6)]-beta-D-Man-(1->4)-beta-D-GlcNAc-(1->4)-alpha-D-GlcNAc-diphospho-di-trans,poly-cis-dolichol + a di-trans,poly-cis-dolichyl phosphate + H(+) [RHEA:29535]
Member: dolichyl-P-Glc:Glc2Man9GlcNAc2-PP-dolichol alpha-1,2-glucosyltransferase (EC 2.4.1.256). Genes: BCON_0119g00160 (A0A4Z1I2R5)
  an alpha-D-Glc-(1->3)-alpha-D-Glc-(1->3)-alpha-D-Man-(1->2)-alpha-D-Man-(1->2)-alpha-D-Man-(1->3)-[alpha-D-Man-(1->2)-alpha-D-Man-(1->3)-[alpha-D-Man-(1->2)-alpha-D-Man-(1->6)]-alpha-D-Man-(1->6)]-beta-D-Man-(1->4)-beta-D-GlcNAc-(1->4)-alpha-D-GlcNAc-diphospho-di-trans,poly-cis-dolichol + a di-trans,poly-cis-dolichyl beta-D-glucosyl phosphate = a alpha-D-Glc-(1->2)-alpha-D-Glc-(1->3)-alpha-D-Glc-(1->3)-alpha-D-Man-(1->2)-alpha-D-Man-(1->2)-alpha-D-Man-(1->3)-[alpha-D-Man-(1->2)-alpha-D-Man-(1->3)-[alpha-D-Man-(1->2)-alpha-D-Man-(1->6)]-alpha-D-Man-(1->6)]-beta-D-Man-(1->4)-beta-D-GlcNAc-(1->4)-alpha-D-GlcNAc-diphospho-di-trans,poly-cis-dolichol + a di-trans,poly-cis-dolichyl phosphate + H(+) [RHEA:29543]
Member: dolichyl-P-Glc:Glc1Man9GlcNAc2-PP-dolichol alpha-1,3-glucosyltransferase (EC 2.4.1.265). Genes: BCON_0020g00160 (A0A4Z1INZ8)
  an alpha-D-Glc-(1->3)-alpha-D-Man-(1->2)-alpha-D-Man-(1->2)-alpha-D-Man-(1->3)-[alpha-D-Man-(1->2)-alpha-D-Man-(1->3)-[alpha-D-Man-(1->2)-alpha-D-Man-(1->6)]-alpha-D-Man-(1->6)]-beta-D-Man-(1->4)-beta-D-GlcNAc-(1->4)-alpha-D-GlcNAc-diphospho-di-trans,poly-cis-dolichol + a di-trans,poly-cis-dolichyl beta-D-glucosyl phosphate = an alpha-D-Glc-(1->3)-alpha-D-Glc-(1->3)-alpha-D-Man-(1->2)-alpha-D-Man-(1->2)-alpha-D-Man-(1->3)-[alpha-D-Man-(1->2)-alpha-D-Man-(1->3)-[alpha-D-Man-(1->2)-alpha-D-Man-(1->6)]-alpha-D-Man-(1->6)]-beta-D-Man-(1->4)-beta-D-GlcNAc-(1->4)-alpha-D-GlcNAc-diphospho-di-trans,poly-cis-dolichol + a di-trans,poly-cis-dolichyl phosphate + H(+) [RHEA:31307]
Member: ditrans,polycis-polyprenyl diphosphate synthase [(2E,6E)-farnesyl diphosphate specific] (EC 2.5.1.87). Genes: BCON_0018g00480 (A0A4Z1IMP8)
  n isopentenyl diphosphate + (2E,6E)-farnesyl diphosphate = a di-trans,poly-cis-polyprenyl diphosphate + n diphosphate [RHEA:53008]
Member: dolichyl-phosphate-mannose--protein mannosyltransferase (EC 2.4.1.109). Genes: BCON_0006g00210 (A0A4Z1IT09)
  a di-trans,poly-cis-dolichyl beta-D-mannosyl phosphate + L-threonyl-[protein] = 3-O-(alpha-D-mannosyl)-L-threonyl-[protein] + a di-trans,poly-cis-dolichyl phosphate + H(+) [RHEA:53396]
  a di-trans,poly-cis-dolichyl beta-D-mannosyl phosphate + L-seryl-[protein] = 3-O-(alpha-D-mannosyl)-L-seryl-[protein] + a di-trans,poly-cis-dolichyl phosphate + H(+) [RHEA:17377]
Member: mannosyl-oligosaccharide 1,2-alpha-mannosidase (EC 3.2.1.113). Genes: BCON_0078g00170 (A0A4Z1IBR9), BCON_0016g00140 (A0A4Z1IMY2)
  N(4)-(alpha-D-Man-(1->2)-alpha-D-Man-(1->2)-alpha-D-Man-(1->3)-[alpha-D-Man-(1->2)-alpha-D-Man-(1->3)-[alpha-D-Man-(1->2)-alpha-D-Man-(1->6)]-alpha-D-Man-(1->6)]-beta-D-Man-(1->4)-beta-D-GlcNAc-(1->4)-beta-D-GlcNAc)-L-asparaginyl-[protein] (N-glucan mannose isomer 9A1,2,3B1,2,3) + 4 H2O = N(4)-(alpha-D-Man-(1->3)-[alpha-D-Man-(1->3)-[alpha-D-Man-(1->6)]-alpha-D-Man-(1->6)]-beta-D-Man-(1->4)-beta-D-GlcNAc-(1->4)-beta-D-GlcNAc)-L-asparaginyl-[protein] (N-glucan mannose isomer 5A1,2) + 4 beta-D-mannose [RHEA:56008]
  N(4)-(alpha-D-Man-(1->2)-alpha-D-Man-(1->2)-alpha-D-Man-(1->3)-[alpha-D-Man-(1->3)-[alpha-D-Man-(1->2)-alpha-D-Man-(1->6)]-alpha-D-Man-(1->6)]-beta-D-Man-(1->4)-beta-D-GlcNAc-(1->4)-beta-D-GlcNAc)-L-asparaginyl-[protein] (N-glucan mannose isomer 8A1,2,3B1,3) + 3 H2O = N(4)-(alpha-D-Man-(1->3)-[alpha-D-Man-(1->3)-[alpha-D-Man-(1->6)]-alpha-D-Man-(1->6)]-beta-D-Man-(1->4)-beta-D-GlcNAc-(1->4)-beta-D-GlcNAc)-L-asparaginyl-[protein] (N-glucan mannose isomer 5A1,2) + 3 beta-D-mannose [RHEA:56028]
Member: polyprenal reductase (EC 1.3.1.94). Genes: BCON_0175g00050 (A0A4Z1HNY8)
  a di-trans,poly-cis-dolichal + NADP(+) = a di-trans,poly-cis-polyprenal + NADPH + H(+) [RHEA:80727]
Other members. Genes: BCON_0356g00070 (A0A4Z1HA49), BCON_0287g00080 (A0A4Z1HDG9), BCON_0290g00050 (A0A4Z1HDQ6), BCON_0283g00130 (A0A4Z1HDR9), BCON_0458g00020 (A0A4Z1HDS0), BCON_0196g00160 (A0A4Z1HLF5), BCON_0182g00220 (A0A4Z1HN88), BCON_0102g00310 (A0A4Z1I218), BCON_0084g00230 (A0A4Z1I3U1), BCON_0064g00240 (A0A4Z1I7V5), BCON_0019g00320 (A0A4Z1IM64), BCON_0014g00400 (A0A4Z1INV3), BCON_0008g00280 (A0A4Z1IRR3), BCON_0004g00190 (A0A4Z1IWD1), BCON_0016g00600 (A0A4Z1J299)

Pathway: protein glycosylation (protein modification) in Botryotinia convoluta.
